# Terpenoid backbone biosynthesis - Parus major (Great Tit)
KEGG pathway pmaj00900
Organism: Parus major (Great Tit) (Eukaryotes > Animals > Birds > Passeriformes)
The steps and any description are KEGG's general ones. This genome's genes are matched to them by orthology.
Class: Metabolism > Metabolism of terpenoids and polyketides

Terpenoids, also known as isoprenoids, are a large class of natural products consisting of isoprene (C5) units. There are two biosynthetic pathways, the mevalonate pathway and the non-mevalonate pathway or the MEP/DOXP pathway, for the terpenoid building blocks: isopentenyl diphosphate (IPP) and dimethylallyl diphosphate (DMAPP). The action of prenyltransferases then generates higher-order building blocks: geranyl diphosphate (GPP), farsenyl diphosphate (FPP), and geranylgeranyl diphosphate (GGPP), which are the precursors of monoterpenoids (C10), sesquiterpenoids (C15), and diterpenoids (C20), respectively. Condensation of these building blocks gives rise to the precursors of sterols (C30) and carotenoids (C40). The MEP/DOXP pathway is absent in higher animals and fungi, but in green plants the MEP/DOXP and mevalonate pathways co-exist in separate cellular compartments. The MEP/DOXP pathway, operating in the plastids, is responsible for the formation of essential oil monoterpenes and linalyl acetate, some sesquiterpenes, diterpenes, and carotenoids and phytol. The mevalonate pathway, operating in the cytosol, gives rise to triterpenes, sterols, and most sesquiterpenes.

C5 isoprenoid biosynthesis, mevalonate pathway (module M00095, complete in this genome)
Step 1: Acetyl-CoA <=> Acetoacetyl-CoA. 2 Acetyl-CoA <=> CoA + Acetoacetyl-CoA (R00238, EC 2.3.1.9). Catalysed by acetyl-CoA C-acetyltransferase: ACAT1 (107201710), ACAT2 (107201943).
Step 2: Acetoacetyl-CoA + Acetyl-CoA => (S)-3-Hydroxy-3-methylglutaryl-CoA. (S)-3-Hydroxy-3-methylglutaryl-CoA + CoA <=> Acetyl-CoA + H2O + Acetoacetyl-CoA (R01978, EC 2.3.3.10). Catalysed by hydroxymethylglutaryl-CoA synthase: HMGCS1 (107198226), HMGCS2 (107208480).
Step 3: (S)-3-Hydroxy-3-methylglutaryl-CoA => (R)-Mevalonate. (R)-Mevalonate + CoA + 2 NADP+ <=> (S)-3-Hydroxy-3-methylglutaryl-CoA + 2 NADPH + 2 H+ (R02082, EC 1.1.1.34). Catalysed by hydroxymethylglutaryl-CoA reductase (NADPH): HMGCR (107215886).
Step 4: (R)-Mevalonate => (R)-5-Phosphomevalonate. ATP + (R)-Mevalonate <=> ADP + (R)-5-Phosphomevalonate (R02245, EC 2.7.1.36). Catalysed by mevalonate kinase: MVK (107211504).
Step 5: (R)-5-Phosphomevalonate => (R)-5-Diphosphomevalonate. ATP + (R)-5-Phosphomevalonate <=> ADP + (R)-5-Diphosphomevalonate (R03245, EC 2.7.4.2). Catalysed by phosphomevalonate kinase: PMVK (107214553).
Step 6: (R)-5-Diphosphomevalonate => Isopentenyl diphosphate. ATP + (R)-5-Diphosphomevalonate <=> ADP + Orthophosphate + Isopentenyl diphosphate + CO2 (R01121, EC 4.1.1.33). Catalysed by diphosphomevalonate decarboxylase: MVD (107210058).
Step 7: Isopentenyl diphosphate <=> Dimethylallyl diphosphate (R01123, EC 5.3.3.2). Catalysed by isopentenyl-diphosphate Delta-isomerase: 107200649.

C10-C20 isoprenoid biosynthesis, bacteria (module M00364, partly present)
Step 1: Dimethylallyl diphosphate + Isopentenyl diphosphate => Geranyl diphosphate. Dimethylallyl diphosphate + Isopentenyl diphosphate <=> Diphosphate + Geranyl diphosphate (R01658, EC 2.5.1.1). Catalysed by farnesyl diphosphate synthase: FDPS (107214522).
Step 2: Geranyl diphosphate + Isopentenyl diphosphate => trans,trans-Farnesyl diphosphate. Geranyl diphosphate + Isopentenyl diphosphate <=> Diphosphate + trans,trans-Farnesyl diphosphate (R02003, EC 2.5.1.10). Catalysed by farnesyl diphosphate synthase: FDPS.
Step 3: trans,trans-Farnesyl diphosphate + Isopentenyl diphosphate => Geranylgeranyl diphosphate. Reaction R02061. No gene is listed for this step.

Further reactions
trans,trans-Farnesyl diphosphate => ditrans,polycis-Polyprenyl diphosphate. trans,trans-Farnesyl diphosphate + n Isopentenyl diphosphate <=> ditrans,polycis-Polyprenyl diphosphate + n Diphosphate (R05556, EC 2.5.1.87). Catalysed by ditrans,polycis-polyprenyl diphosphate synthase: DHDDS (107214256); dehydrodolichyl diphosphate syntase complex subunit NUS1: NUS1 (107202140).
trans,trans-Farnesyl diphosphate => all-trans-Decaprenyl diphosphate. trans,trans-Farnesyl diphosphate + 7 Isopentenyl diphosphate <=> all-trans-Decaprenyl diphosphate + 7 Diphosphate (R09249, EC 2.5.1.91). Catalysed by decaprenyl-diphosphate synthase subunit 1: PDSS1 (107199706); decaprenyl-diphosphate synthase subunit 2: PDSS2 (107201545).
trans,trans-Farnesyl diphosphate => S-Farnesyl protein. trans,trans-Farnesyl diphosphate + Protein-cysteine <=> S-Farnesyl protein + Diphosphate (R09844, EC 2.5.1.58). Catalysed by protein farnesyltransferase subunit beta: 107205595; protein farnesyltransferase/geranylgeranyltransferase type-1 subunit alpha: FNTA (107198168).
S-Farnesyl protein => Protein C-terminal S-farnesyl-L-cysteine. S-Farnesyl protein + H2O <=> Protein C-terminal S-farnesyl-L-cysteine + Peptide (R09845, EC 3.4.24.84). Catalysed by STE24 endopeptidase: ZMPSTE24 (107214170); intramembrane prenyl-peptidase: RCE1 (107199595).
Protein C-terminal S-farnesyl-L-cysteine => Protein C-terminal S-farnesyl-L-cysteine methyl ester. S-Adenosyl-L-methionine + Protein C-terminal S-farnesyl-L-cysteine <=> S-Adenosyl-L-homocysteine + Protein C-terminal S-farnesyl-L-cysteine methyl ester (R04496, EC 2.1.1.100). Catalysed by protein-S-isoprenylcysteine O-methyltransferase: ICMT (107213586).
Farnesylcysteine => 2-trans,6-trans-Farnesal. Farnesylcysteine + Oxygen + H2O <=> 2-trans,6-trans-Farnesal + L-Cysteine + Hydrogen peroxide (R09562, EC 1.8.3.5, 1.8.3.6). Catalysed by prenylcysteine oxidase / farnesylcysteine lyase: PCYOX1L (107210580), PCYOX1 (107213988).

Compounds on the reference map, across all species
Pyruvate; Acetyl-CoA; D-Glyceraldehyde 3-phosphate; Isopentenyl diphosphate; Dimethylallyl diphosphate; Acetoacetyl-CoA; Geranyl diphosphate; Geranylgeranyl diphosphate; (S)-3-Hydroxy-3-methylglutaryl-CoA; (R)-Mevalonate; trans,trans-Farnesyl diphosphate; (R)-5-Phosphomevalonate; (2E,6E)-Farnesol; (R)-5-Diphosphomevalonate; all-trans-Hexaprenyl diphosphate; cis-1,4-Polyisoprene; 2-trans,6-trans-Farnesal; all-trans-Nonaprenyl diphosphate; all-trans-Octaprenyl diphosphate; all-trans-Heptaprenyl diphosphate; all-trans-Pentaprenyl diphosphate; Protein C-terminal S-farnesyl-L-cysteine; di-trans,poly-cis-Undecaprenyl diphosphate; Protein C-terminal S-farnesyl-L-cysteine methyl ester; Phytyl diphosphate; ditrans,polycis-Polyprenyl diphosphate; Polyprenol; 2-C-Methyl-D-erythritol 4-phosphate; 4-(Cytidine 5'-diphospho)-2-C-methyl-D-erythritol; 2-Phospho-4-(cytidine 5'-diphospho)-2-C-methyl-D-erythritol; 1-Deoxy-D-xylulose 5-phosphate; 2-C-Methyl-D-erythritol 2,4-cyclodiphosphate; 1-Hydroxy-2-methyl-2-butenyl 4-diphosphate; Isoprene; 2-cis,6-trans-Farnesyl diphosphate; all-trans-Decaprenyl diphosphate; trans,octacis-Decaprenyl diphosphate; Farnesylcysteine; 2-cis,6-cis-Farnesyl diphosphate; tritrans,heptacis-Undecaprenyl diphosphate; trans,polycis-Polyprenyl diphosphate; S-Farnesyl protein; trans,trans-Farnesyl phosphate; Isopentenyl phosphate; (R)-Mevalonate 3-phosphate; (R)-Mevalonate 3,5-bisphosphate; trans-Anhydromevalonate 5-phosphate

Modules complete in this genome
C5 isoprenoid biosynthesis, mevalonate pathway (M00095)

Related pathways
Glycolysis / Gluconeogenesis; Steroid biosynthesis; Ubiquinone and other terpenoid-quinone biosynthesis; Cysteine and methionine metabolism; N-Glycan biosynthesis
